Photosynthesis > photophosphorylation > ATP synthase complex
Carpinus fangiana, MapMan bin assignment (PLAZA 5.0)

Identifier: 1.1.9
Parent bin: Photosynthesis > photophosphorylation
Child terms with annotated genes: Photosynthesis > photophosphorylation > ATP synthase complex > membrane CF0 subcomplex (1); Photosynthesis > photophosphorylation > ATP synthase complex > peripheral CF1 subcomplex (6); Photosynthesis > photophosphorylation > ATP synthase complex > assembly (3)

Photosynthesis > photophosphorylation > ATP synthase complex > membrane CF0 subcomplex (1):
- Cfa013136

Photosynthesis > photophosphorylation > ATP synthase complex > peripheral CF1 subcomplex (6):
Cfa000219 Cfa018797 Cfa020335 Cfa021336 Cfa021577 Cfa021580

Photosynthesis > photophosphorylation > ATP synthase complex > assembly (3):
- Cfa007604
- Cfa005074
- Cfa023335
